# Polyketide sugar unit biosynthesis - Lysobacter soli
KEGG pathway lsol00523
Organism: Lysobacter soli (Prokaryotes > Bacteria > other Gammaproteobacteria > Lysobacter)
The steps and any description are KEGG's general ones. This genome's genes are matched to them by orthology.
Class: Metabolism > Metabolism of terpenoids and polyketides

[dTDP-L-Rha biosynthesis, Glc-1P => dTDP-L-Rha (module M00793, complete in this genome)]
Step 1: D-Glucose 1-phosphate => dTDP-glucose. dTTP + D-Glucose 1-phosphate <=> Diphosphate + dTDP-glucose (R02328, EC 2.7.7.24). Catalysed by glucose-1-phosphate thymidylyltransferase: rfbA (GOY17_14305).
Step 2: dTDP-glucose => dTDP-4-oxo-6-deoxy-D-glucose. dTDP-glucose <=> dTDP-4-oxo-6-deoxy-D-glucose + H2O (R06513, EC 4.2.1.46). Catalysed by dTDP-glucose 4,6-dehydratase: rfbB (GOY17_14310).
Step 3: dTDP-4-oxo-6-deoxy-D-glucose <=> dTDP-4-dehydro-beta-L-rhamnose (R06514, EC 5.1.3.13). Catalysed by dTDP-4-dehydrorhamnose 3,5-epimerase: rfbC (GOY17_14300).
Step 4: dTDP-4-dehydro-beta-L-rhamnose => dTDP-L-rhamnose. dTDP-L-rhamnose + NADP+ <=> dTDP-4-dehydro-beta-L-rhamnose + NADPH + H+ (R02777, EC 1.1.1.133). Catalysed by dTDP-4-dehydrorhamnose reductase: rfbD (GOY17_14295).

[Further reactions]
  dTDP-6-deoxy-beta-L-talose <=> dTDP-L-rhamnose (R10279, EC 5.1.3.25). Catalysed by dTDP-L-rhamnose 4-epimerase: GOY17_06230.

[Compounds on the reference map, across all species]
D-Glucose 1-phosphate; dTDP-4-dehydro-beta-L-rhamnose; dTDP-glucose; dTDP-6-deoxy-beta-L-talose; dTDP-L-rhamnose; dTDP-4-amino-4,6-dideoxy-D-glucose; dTDP-D-glucuronate; dTDP-3,4-dioxo-2,6-dideoxy-D-glucose; dTDP-D-fucose; dTDP-4-dimethylamino-4,6-dideoxy-5-C-methyl-D-allose; dTDP-4-oxo-5-C-methyl-L-rhamnose; dTDP-4-amino-4,6-dideoxy-5-C-methyl-D-allose; dTDP-4-oxo-6-deoxy-D-glucose; dTDP-3-oxo-6-deoxy-D-glucose; dTDP-3-oxo-4,6-dideoxy-D-glucose; dTDP-3-amino-3,4,6-trideoxy-D-glucose; dTDP-D-desosamine; dTDP-6-deoxy-D-allose; dTDP-3-methyl-4-oxo-2,6-dideoxy-L-allose; dTDP-L-mycarose; Maltol; dTDP-L-megosamine; dTDP-L-olivose; dTDP-L-oleandrose; dTDP-4-oxo-2,6-dideoxy-D-glucose; dTDP-3-amino-3,6-dideoxy-D-glucose; dTDP-4-oxo-6-deoxy-D-allose; dTDP-4-oxo-2,6-dideoxy-L-mannose; dTDP-4-oxo-2,6-dideoxy-D-allose; dTDP-D-mycaminose; dTDP-3-amino-2,3,6-trideoxy-4-keto-D-glucose; dTDP-5-dimethyl-L-lyxose; dTDP-3-oxo-2,6-dideoxy-D-glucose; dTDP-2,6-dideoxy-D-kanosamine; dTDP-D-angolosamine; dTDP-4-oxo-2,3,6-trideoxy-D-glucose; dTDP-4-amino-2,3,4,6-tetradeoxy-D-glucose; dTDP-D-forosamine; dTDP-3-methyl-4-oxo-2,6-dideoxy-D-glucose; dTDP-3-amino-3,6-dideoxy-alpha-D-galactopyranose; dTDP-3-dimethylamino-3,6-dideoxy-alpha-D-galactopyranose; dTDP-3-dehydro-6-deoxy-alpha-D-galactopyranose; dTDP-3-acetamido-3,6-dideoxy-alpha-D-galactopyranose; dTDP-alpha-D-fucofuranose; dTDP-3-O-methyl-4-oxo-2,6-dideoxy-L-mannose; dTDP-3-N,N-dimethylamino-2,3,6-trideoxy-4-keto-D-glucose; dTDP-3-N,N-dimethylamino-4-oxo-2,3,6-trideoxy-L-allose; dTDP-4-hydroxyamino-4,6-dideoxy-alpha-D-glucose; dTDP-4-deoxy-4-thio-alpha-D-digitoxose; dTDP-3-O-methyl-beta-L-rhamnose; dTDP-4-oxo-alpha-D-xylose; dTDP-4-oxo-2-deoxy-alpha-D-pentos-2-ene; dTDP-4-oxo-2-deoxy-beta-L-xylose; dTDP-4-amino-2,4-dideoxy-beta-L-xylose; dTDP-4-methylamino-2,4-dideoxy-beta-L-xylose; dTDP-4-ethylamino-3-O-methyl-2,4-dideoxy-L-threo-pentopyranose; dTDP-3-methyl-4-oxo-alpha-D-ribopyranose; dTDP-madurosamine

[Modules complete in this genome]
  dTDP-L-Rha biosynthesis, Glc-1P => dTDP-L-Rha (M00793)

[Related pathways]
  Novobiocin biosynthesis; Amino sugar and nucleotide sugar metabolism; Streptomycin biosynthesis
